Organism: Marinicauda algicola RMAR8-3, genome GCF_017161425.1 (Alphaproteobacteria); 10 of 11 orthologous groups of one pathway present.

- MurA, UDP-N-acetylglucosamine enolpyruvyl transferase (COG0766; EC 2.5.1.7): JW792_RS02405 (WP_135994255.1, 424 aa)
- MurB, UDP-N-acetylmuramate dehydrogenase (COG0812; 1.3.1.98): JW792_RS01115 (WP_135994485.1, 309 aa)
- MurC, UDP-N-acetylmuramate-alanine ligase (COG0773; EC 6.3.2.8): JW792_RS01110 (WP_135994486.1, 469 aa)
- MurD, UDP-N-acetylmuramoylalanine-D-glutamate ligase (COG0771; EC 6.3.2.9): JW792_RS01095 (WP_135994488.1, 469 aa)
- MurE, UDP-N-acetylmuramyl tripeptide synthase (COG0769; EC 6.3.2.13): JW792_RS01080 (WP_135994491.1, 487 aa)
- MurF, UDP-N-acetylmuramyl pentapeptide synthase (COG0770; EC 6.3.2.10): JW792_RS01085 (WP_135994490.1, 469 aa)
- Rfe, UDP-N-acetylmuramyl pentapeptide phosphotransferase/UDP-N-acetylglucosamine-1-phosphate transferase (COG0472; EC 2.7.8.13): JW792_RS01090 (WP_135994489.1, 366 aa), JW792_RS06175 (WP_135997528.1, 340 aa)
- MurG, UDP-N-acetylglucosamine:LPS N-acetylglucosamine transferase (COG0707; EC 2.4.1.227): JW792_RS01105 (WP_241095019.1, 362 aa)
- DdlA, D-alanine-D-alanine ligase (COG1181; EC 6.3.2.4): JW792_RS01120 (WP_135994484.1, 304 aa), JW792_RS05355 (WP_241095067.1, 598 aa)
- Alr, Alanine racemase (COG0787; EC 5.1.1.1): JW792_RS02605 (WP_277419640.1, 347 aa)
Not found in this genome: MurI (COG0796)

Pathway or system: Mureine biosynthesis.
